AMP biosynthesis via salvage pathway in Gordonia sputi NBRC 100414

Class: Purine metabolism. Proteins placed by automatic annotation (unreviewed entries).

Sub-pathway: AMP from ADP
Step 1 of 1: adenylate kinase (EC 2.7.4.3). Genes: adk (GOSPT_122_00040, H5U5Z1)
  AMP + ATP = 2 ADP [RHEA:12973]

Sub-pathway: AMP from adenine
Step 1 of 1: adenine phosphoribosyltransferase (EC 2.4.2.7). Genes: apt (GOSPT_022_00090, H5TW07)
  AMP + diphosphate = 5-phospho-alpha-D-ribose 1-diphosphate + adenine [RHEA:16609]
